A KEGG organism pathway
Organism: Couchioplanes caeruleus (Prokaryotes > Bacteria > Actinomycetota > Couchioplanes)
The steps and any description are KEGG's general ones. This genome's genes are matched to them by orthology.

Reaction sequence 1
Step 1: Nitrate <=> Nitrite. Nitrite + Acceptor + H2O <=> Nitrate + Reduced acceptor (R00798, EC 1.7.99.-). Catalysed by nitrate reductase / nitrite oxidoreductase, alpha subunit: COUCH_22450, COUCH_27795; nitrate reductase / nitrite oxidoreductase, beta subunit: narH (COUCH_22445), narH (COUCH_27800); nitrate reductase gamma subunit: narI (COUCH_22435), narI (COUCH_27810).
Step 2: Nitrite => Ammonia. Ammonia + 3 NAD+ + 2 H2O <=> Nitrite + 3 NADH + 3 H+ (R00787, EC 1.7.1.4). Catalysed by nitrite reductase [NAD(P)H] large subunit: nirB (COUCH_25060). Alternatively: Ammonia + 3 NADP+ + 2 H2O <=> Nitrite + 3 NADPH + 3 H+ (R00789, EC 1.7.1.4). Catalysed by nitrite reductase [NAD(P)H] large subunit: nirB.

Further reactions
- Nitrate => Nitrite. Nitrate + Hydroquinone <=> Nitrite + Quinone + H2O (R09497, EC 1.7.5.1). Catalysed by nitrate reductase / nitrite oxidoreductase, alpha subunit: COUCH_22450, COUCH_27795; nitrate reductase / nitrite oxidoreductase, beta subunit: narH; nitrate reductase gamma subunit: narI.
- Ammonia => L-Glutamine. ATP + L-Glutamate + Ammonia <=> ADP + Orthophosphate + L-Glutamine (R00253, EC 6.3.1.2). Catalysed by glutamine synthetase: COUCH_08395, glnA (COUCH_30515), COUCH_30565.
- L-Glutamate <=> Ammonia. L-Glutamate + NAD+ + H2O <=> 2-Oxoglutarate + Ammonia + NADH + H+ (R00243, EC 1.4.1.2). Catalysed by glutamate dehydrogenase: COUCH_07370.
- L-Glutamate <=> Ammonia. L-Glutamate + NADP+ + H2O <=> 2-Oxoglutarate + Ammonia + NADPH + H+ (R00248, EC 1.4.1.13, 1.4.1.4). Catalysed by glutamate dehydrogenase (NADP+): gdhA (COUCH_15610); glutamate synthase (NADPH) large chain: gltB (COUCH_29340).
- L-Glutamine => L-Glutamate. 2 L-Glutamate + NADP+ <=> L-Glutamine + 2-Oxoglutarate + NADPH + H+ (R00114, EC 1.4.1.13). Catalysed by glutamate synthase (NADPH) large chain: gltB.

Other genes on the map
- COUCH_22430: MFS transporter [K02575]
- COUCH_25050: NarK/NasA family nitrate transporter [K02575]
- COUCH_27815: MFS transporter [K02575]

This pathway is Nitrogen metabolism - Couchioplanes caeruleus.
KEGG pathway ccaz00910
Class: Metabolism > Energy metabolism

The biological process of the nitrogen cycle is a complex interplay among different microorganisms catalyzing different reactions, where nitrogen is found in various oxidation states ranging from +5 in nitrate to -3 in ammonia. The core nitrogen cycle involves four reduction pathways and two oxidation pathways. Nitrogen fixation is the process of reducing atmospheric molecular nitrogen to ammonia, a biologically useful reduced form incorporated into amino acids and other vital compounds. The ability of fixing atmospheric nitrogen by the nitrogenase enzyme complex is present in restricted prokaryotes (diazotrophs). The other reduction pathways are assimilatory nitrate reduction and dissimilatory nitrate reduction both for conversion to ammonia, and denitrification. Denitrification is a respiration in which nitrate or nitrite is reduced as a terminal electron acceptor under low oxygen or anoxic conditions, producing gaseous nitrogen compounds (N2, NO and N2O) to the atmosphere. The two oxidation pathways are nitrification and anaerobic ammonium oxidation (anammox). Nitrification is the oxidation of ammonia (NH3) with oxygen into nitrite followed by the oxidation of nitrite into nitrate. The first step is performed by ammonia-oxidizing microorganisms (e.g., Nitrosomonas and Nitrosococcus) and the second step by nitrite-oxidizing microorganisms (e.g., Nitrobacter). Anammox is a biochemical process of oxidizing ammonium (NH4+) into dinitrogen gas (N2) using nitrite as an electron acceptor. It occurs in the anammoxosome, a membrane bound compartment inside the cytoplasm, of anammox bacteria (e.g., Planctomycetes).

Modules complete in this genome
- Assimilatory nitrate reduction, nitrate => ammonia (M00531)
